Gut microbiome atlas model msp_1691: Pyruvate metabolism
Organism: unclassified Phascolarctobacterium (metagenomic species pangenome msp_1691)
5 reactions.
The model file names no subsystems; reactions are grouped by the subsystem or pathway that their identifiers have in BiGG, VMH, KEGG or MetaCyc, so a group may be only a fragment of its pathway.

reaction | equation | compartment | EC | gene rule | PMID
(S)-Malate:NADP+ oxidoreductase(oxaloacetate-decarboxylating) | NAD + L-Malate <=> NADH + CO2 + Pyruvate | cytosol | 1.1.1.38, 1.1.1.39, 1.1.1.40, 4.1.1.3 | - | -
(S)-Malate:NADP+ oxidoreductase(oxaloacetate-decarboxylating) | NADP + L-Malate <=> NADPH + CO2 + Pyruvate | cytosol | 1.1.1.38, 1.1.1.39, 1.1.1.40, 4.1.1.3 | - | -
NTP:pyruvate O2-phosphotransferase | Phosphoenolpyruvate + NDP => Pyruvate + NTP | cytosol | 2.7.1.40 | - | -
(R)-S-Lactoylglutathione methylglyoxal-lyase (isomerizing) | (R)-S-Lactoylglutathione => GSH + 2-Oxopropanal | cytosol | 4.4.1.5 | - | -
(R)-Lactaldehyde:NAD+ oxidoreductase | NADH + H+ + 2-Oxopropanal => NAD + D-Lactaldehyde | cytosol | 1.1.1.78, 1.1.1.79, 1.1.1.21 | - | -